folate polyglutamylation in Pleurocladia lacustris
Subsystem of phaeogem Pleurocladia lacustris, a genome-scale metabolic model of Pleurocladia lacustris. It holds 5 reactions and 15 genes.

1. FPGS
   a tetrahydrofolate + L-glutamate + ATP => a tetrahydrofolate + ADP + phosphate  (cytosol)
   Genes: (P_lacustris_contig12_1494_1) or (P_lacustris_contig977_16081_1 and P_lacustris_contig977_16082_1) or (P_lacustris_contig1182_1389_1) or (P_lacustris_contig105_474_1) or (P_lacustris_contig746_14073_1) or (P_lacustris_contig281_8227_1) or (P_lacustris_contig977_16081_1) or (P_lacustris_contig977_16082_1) or (P_lacustris_contig12_1494_1 and P_lacustris_contig384_9757_1)

2. Formate:tetrahydrofolate ligase (ADP-forming)
   a tetrahydrofolate + ATP + formate => an N10-formyltetrahydrofolate + ADP + phosphate  (cytosol)
   Genes: (P_lacustris_contig124_1750_1) or (P_lacustris_contig270_8067_1) or (P_lacustris_contig511_11496_1 and P_lacustris_contig124_1750_1) or (P_lacustris_contig374_9633_1)

3. FORMYLTHFGLUSYNTH-RXN
   L-glutamate + ATP + an N10-formyltetrahydrofolate => an N10-formyltetrahydrofolate + ADP + phosphate  (cytosol)
   Genes: (P_lacustris_contig105_474_1) or (P_lacustris_contig1182_1389_1) or (P_lacustris_contig12_1494_1) or (P_lacustris_contig281_8227_1) or (P_lacustris_contig977_16081_1) or (P_lacustris_contig746_14073_1) or (P_lacustris_contig12_1494_1 and P_lacustris_contig384_9757_1) or (P_lacustris_contig977_16082_1) or (P_lacustris_contig977_16081_1 and P_lacustris_contig977_16082_1)

4. 5,10-Methylenetetrahydrofolate:glycine hydroxymethyltransferase
   L-serine + a tetrahydrofolate <=> a 5,10-methylenetetrahydrofolate + H2O + glycine  (cytosol)
   Genes: (P_lacustris_contig472_10975_1) or (P_lacustris_contig328_8966_1) or (P_lacustris_contig827_14811_1) or (P_lacustris_contig472_10975_1 and P_lacustris_contig827_14811_1)

5. RXN0-2921
   a 5,10-methylenetetrahydrofolate + L-glutamate + ATP => a 5,10-methylenetetrahydrofolate + ADP + phosphate  (cytosol)
   Genes: (P_lacustris_contig977_16082_1) or (P_lacustris_contig105_474_1) or (P_lacustris_contig746_14073_1) or (P_lacustris_contig281_8227_1) or (P_lacustris_contig1182_1389_1) or (P_lacustris_contig977_16081_1 and P_lacustris_contig977_16082_1) or (P_lacustris_contig12_1494_1) or (P_lacustris_contig977_16081_1) or (P_lacustris_contig12_1494_1 and P_lacustris_contig384_9757_1)